Galactose metabolism in Nonomuraea longispora

Class: Carbohydrate metabolism. Proteins placed by automatic annotation (unreviewed entries).

Member: UDP-glucose--hexose-1-phosphate uridylyltransferase (EC 2.7.7.12). Genes: galT (E1267_14645, A0A4R4NCZ5)
  alpha-D-galactose 1-phosphate + UDP-alpha-D-glucose = alpha-D-glucose 1-phosphate + UDP-alpha-D-galactose [RHEA:13989]
Member: UDP-glucose 4-epimerase (EC 5.1.3.2). Genes: galE (E1267_04545, A0A4R4NM18)
  UDP-alpha-D-glucose = UDP-alpha-D-galactose [RHEA:22168]
